Fatty acid beta-oxidation in Xenopus laevis

Class: Lipid metabolism. Proteins placed by automatic annotation (unreviewed entries).

Member: carnitine O-palmitoyltransferase (EC 2.3.1.21). Genes: cpt1b.L (Q5U257), cpt1al.L (Q7ZWK5), LOC108715191 (A0A1L8GD66), LOC108713843 (A0A1L8GJ97), LOC108697831 (A0A8J1LDD7)
  (R)-carnitine + hexadecanoyl-CoA = O-hexadecanoyl-(R)-carnitine + CoA [RHEA:12661]
Member: carnitine O-palmitoyltransferase (EC 2.3.1.21); carnitine O-octanoyltransferase (EC 2.3.1.137). Genes: cpt2.L (A0A1L8GMF7)
  (R)-carnitine + hexadecanoyl-CoA = O-hexadecanoyl-(R)-carnitine + CoA [RHEA:12661]
  octanoyl-CoA + (R)-carnitine = O-octanoyl-(R)-carnitine + CoA [RHEA:17177]
  4,8-dimethylnonanoyl-CoA + (R)-carnitine = O-4,8-dimethylnonanoyl-(R)-carnitine + CoA [RHEA:44860]
  dodecanoyl-CoA + (R)-carnitine = O-dodecanoyl-R-carnitine + CoA [RHEA:40279]
  decanoyl-CoA + (R)-carnitine = O-decanoyl-(R)-carnitine + CoA [RHEA:44828]
  (R)-carnitine + octadecanoyl-CoA = O-octadecanoyl-(R)-carnitine + CoA [RHEA:44840]
  (R)-carnitine + (9Z)-octadecenoyl-CoA = O-(9Z)-octadecenoyl-(R)-carnitine + CoA [RHEA:44856]
  (9Z)-tetradecenoyl-CoA + (R)-carnitine = O-(9Z)-tetradecenoyl-(R)-carnitine + CoA [RHEA:44848]
  (5Z)-tetradecenoyl-CoA + (R)-carnitine = O-(5Z)-tetradecenoyl-(R)-carnitine + CoA [RHEA:44852]
  tetradecanoyl-CoA + (R)-carnitine = O-tetradecanoyl-(R)-carnitine + CoA [RHEA:44832]
  eicosanoyl-CoA + (R)-carnitine = O-eicosanoyl-(R)-carnitine + CoA [RHEA:44844]
Member: enoyl-CoA hydratase (EC 4.2.1.17); long-chain-3-hydroxyacyl-CoA dehydrogenase (EC 1.1.1.211). Genes: hadha.S (Q6GPS9)
  a (3S)-3-hydroxyacyl-CoA = a (2E)-enoyl-CoA + H2O [RHEA:16105]
  a 4-saturated-(3S)-3-hydroxyacyl-CoA = a (3E)-enoyl-CoA + H2O [RHEA:20724]
  (3S)-hydroxyhexadecanoyl-CoA + NAD(+) = 3-oxohexadecanoyl-CoA + NADH + H(+) [RHEA:31159]
  (3S)-hydroxydecanoyl-CoA + NAD(+) = 3-oxodecanoyl-CoA + NADH + H(+) [RHEA:31187]
  (3S)-hydroxyhexadecanoyl-CoA = (2E)-hexadecenoyl-CoA + H2O [RHEA:31163]
  (3S)-hydroxyoctanoyl-CoA + NAD(+) = 3-oxooctanoyl-CoA + NADH + H(+) [RHEA:31195]
  (3S)-3-hydroxydodecanoyl-CoA = (2E)-dodecenoyl-CoA + H2O [RHEA:31075]
  (3S)-3-hydroxydodecanoyl-CoA + NAD(+) = 3-oxododecanoyl-CoA + NADH + H(+) [RHEA:31179]
  (3S)-hydroxyoctanoyl-CoA = (2E)-octenoyl-CoA + H2O [RHEA:31199]
  (3S)-hydroxytetradecanoyl-CoA + NAD(+) = 3-oxotetradecanoyl-CoA + NADH + H(+) [RHEA:31167]
  1'-[1,2-di-(9Z,12Z-octadecadienoyl)-sn-glycero-3-phospho]-3'-[1-(9Z,12Z-octadecadienoyl)-sn-glycero-3-phospho]-glycerol + hexadecanoyl-CoA = 1'-[1,2-di-(9Z,12Z-octadecadienoyl)-sn-glycero-3-phospho]-3'-[1-(9Z,12Z-octadecadienoyl)-2-hexadecanoyl-sn-glycero-3-phospho]-glycerol + CoA [RHEA:43680]
  1'-[1,2-di-(9Z,12Z-octadecadienoyl)-sn-glycero-3-phospho]-3'-[1-(9Z,12Z-octadecadienoyl)-sn-glycero-3-phospho]-glycerol + (9Z)-octadecenoyl-CoA = 1'-[1,2-di-(9Z,12Z-octadecadienoyl)-sn-glycero-3-phospho]-3'-[1-(9Z,12Z-octadecadienoyl)-2-(9Z-octadecenoyl)-sn-glycero-3-phospho]-glycerol + CoA [RHEA:43676]
  a long-chain (3S)-3-hydroxy fatty acyl-CoA + NAD(+) = a long-chain 3-oxo-fatty acyl-CoA + NADH + H(+) [RHEA:52656]
  1'-[1,2-di-(9Z,12Z-octadecadienoyl)-sn-glycero-3-phospho]-3'-[1-(9Z,12Z-octadecadienoyl)-sn-glycero-3-phospho]-glycerol + (9Z,12Z)-octadecadienoyl-CoA = 1',3'-bis-[1,2-di-(9Z,12Z-octadecadienoyl)-sn-glycero-3-phospho]-glycerol + CoA [RHEA:43672]
Member: enoyl-CoA hydratase (EC 4.2.1.17); long-chain-3-hydroxyacyl-CoA dehydrogenase (EC 1.1.1.211). Genes: hadha.L (A0A8J0VDZ9)
  a (3S)-3-hydroxyacyl-CoA = a (2E)-enoyl-CoA + H2O [RHEA:16105]
  a 4-saturated-(3S)-3-hydroxyacyl-CoA = a (3E)-enoyl-CoA + H2O [RHEA:20724]
  (3S)-hydroxyhexadecanoyl-CoA + NAD(+) = 3-oxohexadecanoyl-CoA + NADH + H(+) [RHEA:31159]
  (3S)-hydroxydecanoyl-CoA + NAD(+) = 3-oxodecanoyl-CoA + NADH + H(+) [RHEA:31187]
  (3S)-hydroxyoctanoyl-CoA + NAD(+) = 3-oxooctanoyl-CoA + NADH + H(+) [RHEA:31195]
  (3S)-hydroxyhexadecanoyl-CoA = (2E)-hexadecenoyl-CoA + H2O [RHEA:31163]
  (3S)-hydroxyoctanoyl-CoA = (2E)-octenoyl-CoA + H2O [RHEA:31199]
  (3S)-3-hydroxydodecanoyl-CoA = (2E)-dodecenoyl-CoA + H2O [RHEA:31075]
  (3S)-hydroxytetradecanoyl-CoA + NAD(+) = 3-oxotetradecanoyl-CoA + NADH + H(+) [RHEA:31167]
  (3S)-3-hydroxydodecanoyl-CoA + NAD(+) = 3-oxododecanoyl-CoA + NADH + H(+) [RHEA:31179]
  1'-[1,2-di-(9Z,12Z-octadecadienoyl)-sn-glycero-3-phospho]-3'-[1-(9Z,12Z-octadecadienoyl)-sn-glycero-3-phospho]-glycerol + hexadecanoyl-CoA = 1'-[1,2-di-(9Z,12Z-octadecadienoyl)-sn-glycero-3-phospho]-3'-[1-(9Z,12Z-octadecadienoyl)-2-hexadecanoyl-sn-glycero-3-phospho]-glycerol + CoA [RHEA:43680]
  1'-[1,2-di-(9Z,12Z-octadecadienoyl)-sn-glycero-3-phospho]-3'-[1-(9Z,12Z-octadecadienoyl)-sn-glycero-3-phospho]-glycerol + (9Z)-octadecenoyl-CoA = 1'-[1,2-di-(9Z,12Z-octadecadienoyl)-sn-glycero-3-phospho]-3'-[1-(9Z,12Z-octadecadienoyl)-2-(9Z-octadecenoyl)-sn-glycero-3-phospho]-glycerol + CoA [RHEA:43676]
  1'-[1,2-di-(9Z,12Z-octadecadienoyl)-sn-glycero-3-phospho]-3'-[1-(9Z,12Z-octadecadienoyl)-sn-glycero-3-phospho]-glycerol + (9Z,12Z)-octadecadienoyl-CoA = 1',3'-bis-[1,2-di-(9Z,12Z-octadecadienoyl)-sn-glycero-3-phospho]-glycerol + CoA [RHEA:43672]
  a long-chain (3S)-3-hydroxy fatty acyl-CoA + NAD(+) = a long-chain 3-oxo-fatty acyl-CoA + NADH + H(+) [RHEA:52656]
Member: carnitine O-octanoyltransferase (EC 2.3.1.137). Genes: crot.S (A0A8J1L476)
  octanoyl-CoA + (R)-carnitine = O-octanoyl-(R)-carnitine + CoA [RHEA:17177]
  4,8-dimethylnonanoyl-CoA + (R)-carnitine = O-4,8-dimethylnonanoyl-(R)-carnitine + CoA [RHEA:44860]
Member: 3-hydroxyacyl-CoA dehydrogenase (EC 1.1.1.35); enoyl-CoA hydratase (EC 4.2.1.17); Delta(3)-Delta(2)-enoyl-CoA isomerase (EC 5.3.3.8). Genes: ehhadh.S (A0A1L8EPM2)
  a (3S)-3-hydroxyacyl-CoA + NAD(+) = a 3-oxoacyl-CoA + NADH + H(+) [RHEA:22432]
  a 4-saturated-(3S)-3-hydroxyacyl-CoA = a (3E)-enoyl-CoA + H2O [RHEA:20724]
  a (3E)-enoyl-CoA = a 4-saturated (2E)-enoyl-CoA [RHEA:45228]
  a (3Z)-enoyl-CoA = a 4-saturated (2E)-enoyl-CoA [RHEA:45900]
  (3S)-hydroxyhexadecanoyl-CoA + NAD(+) = 3-oxohexadecanoyl-CoA + NADH + H(+) [RHEA:31159]
  (3S)-hydroxyhexanoyl-CoA = (2E)-hexenoyl-CoA + H2O [RHEA:30547]
  (3S)-hydroxydecanoyl-CoA = (2E)-decenoyl-CoA + H2O [RHEA:31191]
  (3S)-hydroxydecanoyl-CoA + NAD(+) = 3-oxodecanoyl-CoA + NADH + H(+) [RHEA:31187]
  (3E)-decenoyl-CoA = (2E)-decenoyl-CoA [RHEA:45752]
  (3E)-hexenoyl-CoA = (2E)-hexenoyl-CoA [RHEA:45736]
  (3S)-hydroxyhexadecanoyl-CoA = (2E)-hexadecenoyl-CoA + H2O [RHEA:31163]
  (3E,5Z)-octadienoyl-CoA = (2E,5Z)-octadienoyl-CoA [RHEA:49932]
  (3E,5Z)-tetradecadienoyl-CoA = (2E,5Z)-tetradecadienoyl-CoA [RHEA:47464]
  (3Z)-hexenoyl-CoA = (2E)-hexenoyl-CoA [RHEA:45748]
  (2S,3S)-3-hydroxy-2-methylbutanoyl-CoA = (2E)-2-methylbut-2-enoyl-CoA + H2O [RHEA:31119]
  (2E)-hexadecenedioyl-CoA + H2O = (3S)-hydroxyhexadecanedioyl-CoA [RHEA:40259]
  (3S)-hydroxyhexadecanedioyl-CoA + NAD(+) = 3-oxohexadecanedioyl-CoA + NADH + H(+) [RHEA:40267]
Member. Genes: ech1.L (Q6DJP2)
  (3E,5Z,8Z,11Z,14Z)-eicosapentaenoyl-CoA = (2E,4E,8Z,11Z,14Z)-eicosapentaenoyl-CoA [RHEA:45224]
  (3E,5Z)-octadienoyl-CoA = (2E,4E)-octadienoyl-CoA [RHEA:45244]
Other members. Genes: hsd17b4.L (Q6GMC3), hadha.S (A0A8J0PW30), ech1.L (A0A8J0PXJ2), cpt1b.L (A0A8J0Q2J0), cpt1al.L (A0A9B5NCS0)
